MapMan bin: RNA biosynthesis > transcriptional regulation > transcription factor (GeBP)
Species: Carpinus fangiana
Database: MapMan bin assignment (PLAZA 5.0)
Identifier: 15.5.28
Parent bin: RNA biosynthesis > transcriptional regulation

Genes assigned to this bin (7):
Cfa006470, Cfa006471, Cfa014454, Cfa016408, Cfa020452, Cfa020439, Cfa020447
